# Nutrient uptake > nitrogen assimilation > systemic nitrogen signalling

Organism: Lotus japonicus
Source: MapMan bin assignment (PLAZA 5.0)

Nutrient uptake > nitrogen assimilation > systemic nitrogen signalling > signalling polypeptide (CEP) (9):
- Lj5g0009161
- Lj4g0021906
- Lj2g0026149
- Lj2g0009146
- Lj2g0001941
- Lj4g0014874
- Lj4g0023681
- Lj4g0019286
- Lj4g0011384

Nutrient uptake > nitrogen assimilation > systemic nitrogen signalling > CEP-receptor kinase (CEPR) (2):
Lj3g0025903, Lj1g0006166

Nutrient uptake > nitrogen assimilation > systemic nitrogen signalling > signalling polypeptide (CEPD) (2):
- Lj1g0011681
- Lj5g0009313

Identifier: 25.1.1
Parent bin: Nutrient uptake > nitrogen assimilation
Child terms with annotated genes: Nutrient uptake > nitrogen assimilation > systemic nitrogen signalling > signalling polypeptide (CEP) (9); Nutrient uptake > nitrogen assimilation > systemic nitrogen signalling > CEP-receptor kinase (CEPR) (2); Nutrient uptake > nitrogen assimilation > systemic nitrogen signalling > signalling polypeptide (CEPD) (2)
